Organism: Aspergillus ibericus CBS 121593. Proteins placed by automatic annotation (unreviewed entries).

Sub-pathway: AMP from adenine
Step 1 of 1: adenine phosphoribosyltransferase (EC 2.4.2.7). Genes: BO80DRAFT_422210 (A0A395H938)
  AMP + diphosphate = 5-phospho-alpha-D-ribose 1-diphosphate + adenine [RHEA:16609]

Sub-pathway: AMP from adenosine
Step 1 of 1: adenosine kinase (EC 2.7.1.20). Genes: BO80DRAFT_420773 (A0A395HDI9)
  adenosine + ATP = AMP + ADP + H(+) [RHEA:20824]

Pathway: AMP biosynthesis via salvage pathway (purine metabolism) in Aspergillus ibericus CBS 121593.
